# Pertussis - Neisseria canis
KEGG pathway nci05133
Organism: Neisseria canis (Prokaryotes > Bacteria > Betaproteobacteria > Neisseria)
Genes are placed on KEGG's reference pathway by orthology. The organism may not use every step.
Class: Human Diseases > Infectious disease: bacterial

Interactions and regulation (reference wiring, genes placed by orthology)
* hifA is linked to Heparin (relation type not given).

Genes
* hifA (NCTC10296_01390): Major pilin [K07345]
* htrE_1 (NCTC10296_00909): Heat shock protein E [K07347]
* htrE_2 (NCTC10296_01392): Heat shock protein E [K07347]
* natC (NCTC10296_00115): periplasmic type I secretion system protein [K12340]
* NCTC10296_01954: type I secretion outer membrane protein, TolC family [K12340]
